Organism: Citrus clementina

Inferred computationally, by protein orthology, from the curated rice pathway; names of forms and residue numbers follow that pathway's proteins.

Steps (the source gives no order; links and order are inferred where one step's product is used by another):

(1) Expression of OsNAC2
Outputs: LOC18038984
Takes place in: nucleoplasm
Activated by: ABA
Where:
  ABA = (+)-abscisate
Next: step 3

(2) Transcription of OsNAC1/OMTN1 in response to salinity
Outputs: LOC18038984
Takes place in: nucleoplasm
Next: step 3

(3) Expression of OsWRKY17
Outputs: LOC18037972
Takes place in: nucleoplasm
Inhibited by: LOC18038984

(4) Expression of OsSAPK1
Outputs: SAPK1 (LOC18037095)
Takes place in: nucleoplasm

(5) Expression of MPK5
Outputs: MPK5 (LOC18034415)
Takes place in: nucleoplasm

(6) Expression of MPK8
Outputs: MPK8 (LOC18047478)
Takes place in: nucleoplasm

(7) Expression of MPK15
Outputs: MPK15 (LOC18032214)
Takes place in: nucleoplasm

(8) Expression of OsERF101 (OsRAP2.6)
Outputs: Homologues of OsERF101
Takes place in: nucleoplasm
Where:
  Homologues of OsERF101 = any of LOC18044550, LOC18033550

(9) Expression of SNAC2 (OsNAC6)
Outputs: SNAC2 (OsNAC6) (LOC18042380)
Takes place in: nucleoplasm
Activated by: sodium chloride | LOC18046187

(10) Expression of OsAB15
Outputs: Homologues of ABI5
Takes place in: nucleoplasm
Where:
  Homologues of ABI5 = any of ABI5 (LOC18034544), ABI5 (LOC18039156)

(11) Expression of ACA7
Outputs: ACA7 (LOC18043730)
Takes place in: plasma membrane
Inhibited by: LOC18046187 [nucleoplasm]

(12) Transcription of OsNAC10 in response to salinity
Outputs: LOC18043968
Takes place in: nucleoplasm

(13) Transcription of ONAC131 in response to salinity
Outputs: LOC18043968
Takes place in: nucleoplasm
Activated by: Homologues of OsDRAP1 (aka ERF48, OsERF48)
Where:
  Homologues of OsDRAP1 (aka ERF48, OsERF48) = any of LOC18036671, LOC18041505

Participating genes (16): LOC18032214, LOC18033550, LOC18034415, LOC18034544, LOC18036671, LOC18037095, LOC18037972, LOC18038984, LOC18039156, LOC18041505, LOC18042380, LOC18043730, LOC18043968, LOC18044550, LOC18046187, LOC18047478

Name of the pathway: TF network involved in salinity response
Plant Reactome R-CCL-9766881

Parent pathway: Response to salinity